# Cyanoamino acid metabolism - Actinomadura citrea
KEGG pathway acir00460
Organism: Actinomadura citrea (Prokaryotes > Bacteria > Actinomycetota > Actinomadura)
The steps and any description are KEGG's general ones. This genome's genes are matched to them by orthology.
Class: Metabolism > Metabolism of other amino acids

Reactions
L-Asparagine => L-Aspartate. L-Asparagine + H2O <=> L-Aspartate + Ammonia (R00485, EC 3.5.1.1). Catalysed by L-asparaginase: OG979_14220.
3-Cyano-L-alanine => gamma-Glutamyl-beta-cyanoalanine. 3-Cyano-L-alanine + L-Glutamate <=> gamma-Glutamyl-beta-cyanoalanine + H2O (R03970, EC 2.3.2.2). Catalysed by gamma-glutamyltranspeptidase / glutathione hydrolase: ggt (OG979_05160), OG979_09085, OG979_31300.
3-Aminopropiononitrile => gamma-Glutamyl-beta-aminopropiononitrile. 3-Aminopropiononitrile + L-Glutamate <=> gamma-Glutamyl-beta-aminopropiononitrile + H2O (R03971, EC 2.3.2.2). Catalysed by gamma-glutamyltranspeptidase / glutathione hydrolase: ggt, OG979_09085, OG979_31300.
Dhurrin => (S)-4-Hydroxymandelonitrile. Dhurrin + H2O <=> (S)-4-Hydroxymandelonitrile + beta-D-Glucose (R10035, EC 3.2.1.21). Catalysed by beta-glucosidase: OG979_04420, OG979_15300, OG979_30650, OG979_30800, OG979_32185; beta-glucosidase: OG979_13765, OG979_19625, OG979_30790, OG979_30840, OG979_40210.
Glycine <=> L-Serine. 5,10-Methylenetetrahydrofolate + Glycine + H2O <=> Tetrahydrofolate + L-Serine (R00945, EC 2.1.2.1). Catalysed by glycine hydroxymethyltransferase: OG979_25800, OG979_36960.
Prunasin => Mandelonitrile. Prunasin + H2O <=> Mandelonitrile + D-Glucose (R02558, EC 3.2.1.21). Catalysed by beta-glucosidase: OG979_04420, OG979_15300, OG979_30650, OG979_30800, OG979_32185; beta-glucosidase: OG979_13765, OG979_19625, OG979_30790, OG979_30840, OG979_40210.
Amygdalin => Prunasin. Prunasin + D-Glucose <=> Amygdalin + H2O (R02985, EC 3.2.1.21). Catalysed by beta-glucosidase: OG979_04420, OG979_15300, OG979_30650, OG979_30800, OG979_32185; beta-glucosidase: OG979_13765, OG979_19625, OG979_30790, OG979_30840, OG979_40210.
Lotaustralin => (2R)-2-Hydroxy-2-methylbutanenitrile. Lotaustralin + H2O <=> (2R)-2-Hydroxy-2-methylbutanenitrile + beta-D-Glucose (R10039, EC 3.2.1.21). Catalysed by beta-glucosidase: OG979_04420, OG979_15300, OG979_30650, OG979_30800, OG979_32185; beta-glucosidase: OG979_13765, OG979_19625, OG979_30790, OG979_30840, OG979_40210.
Linamarin => Acetone cyanohydrin. Linamarin + H2O <=> Acetone cyanohydrin + beta-D-Glucose (R10040, EC 3.2.1.21). Catalysed by beta-glucosidase: OG979_04420, OG979_15300, OG979_30650, OG979_30800, OG979_32185; beta-glucosidase: OG979_13765, OG979_19625, OG979_30790, OG979_30840, OG979_40210.
